Organism: Chlamydomonas reinhardtii
Source: MapMan bin assignment (PLAZA 5.0)

Genes assigned to this bin (1):
- CHLRE_04g218000v5 (uncharacterized protein)

MapMan bin: Cell cycle organisation > organellar DNA replication > DNA recombination > Holliday junction resolvase (MOC1)
Identifier: 13.5.7.3
Parent bin: Cell cycle organisation > organellar DNA replication > DNA recombination
